698961.3 (emmamglass/bacterialvaginosis_interactions): Citrate cycle (TCA cycle)
Organism: Gardnerella bretellae
3 reactions and 4 genes.
The model file names no subsystems; reactions are grouped by the subsystem or pathway that their identifiers have in BiGG, VMH, KEGG or MetaCyc, so a group may be only a fragment of its pathway.
Gene identifiers with a prefix, such as gva:HMPREF0424_0636, appear to be sequence matches in KEGG and can belong to other species.

reaction | equation | compartment | EC | gene rule | PMID
Complex_II | Succinate + Q ⇌ Fumarate + QH2 | cytosol | 1.3.5.1 | gva:HMPREF0424_0636 or gva:HMPREF0424_0867 | -
Fumarate Hydratase | L-Malate ⇌ H2O + Fumarate | cytosol | 4.2.1.2 | ccv:CCV52592_0433 | -
Malate Dehydrogenase (Nad) | L-Malate + NAD ⇌ NADH + Oxaloacetate + H+ | cytosol | 1.1.1.299, 1.1.1.37 | gva:HMPREF0424_0584 | -

Genes: gva:HMPREF0424_0636, gva:HMPREF0424_0867, gva:HMPREF0424_0584, ccv:CCV52592_0433